MapMan bin: Multi-process regulation > TOR (Target Of Rapamycin) signalling > TORC complex > phosphatidylinositol kinase component TOR
Species: Cucumis sativus L.
Database: MapMan bin assignment (PLAZA 5.0)
Identifier: 27.10.1.1
Parent bin: Multi-process regulation > TOR (Target Of Rapamycin) signalling > TORC complex

Genes assigned to this bin (1):
- CsaV3_7G007670
